# Pentose phosphate pathway - Piscinibacter gummiphilus
KEGG pathway rgu00030
Organism: Piscinibacter gummiphilus (Prokaryotes > Bacteria > Betaproteobacteria > Piscinibacter)
Genes are placed on KEGG's reference pathway by orthology. The organism may not use every step.
Class: Metabolism > Carbohydrate metabolism

The pentose phosphate pathway is a process of glucose turnover that produces NADPH as reducing equivalents and pentoses as essential parts of nucleotides. There are two different phases in the pathway. One is irreversible oxidative phase in which glucose-6P is converted to ribulose-5P by oxidative decarboxylation, and NADPH is generated. The other is reversible non-oxidative phase in which phosphorylated sugars are interconverted to generate xylulose-5P, ribulose-5P, and ribose-5P. Phosphoribosyl pyrophosphate (PRPP) formed from ribose-5P is an activated compound used in the biosynthesis of histidine and purine/pyrimidine nucleotides. This pathway map also shows the Entner-Doudoroff pathway where 6-P-gluconate is dehydrated and then cleaved into pyruvate and glyceraldehyde-3P.

## Pentose phosphate pathway, non-oxidative phase, fructose-6P => ribose-5P (module M00007, complete in this genome)
1. D-Fructose 6-phosphate + D-Glyceraldehyde 3-phosphate <=> D-Erythrose 4-phosphate + D-Xylulose 5-phosphate (R01067, EC 2.2.1.1). Catalysed by transketolase: A4W93_26455.
2. D-Erythrose 4-phosphate + D-Fructose 6-phosphate <=> Sedoheptulose 7-phosphate + D-Glyceraldehyde 3-phosphate. Sedoheptulose 7-phosphate + D-Glyceraldehyde 3-phosphate <=> D-Erythrose 4-phosphate + D-Fructose 6-phosphate (R08575, EC 2.2.1.2). Catalysed by transaldolase: A4W93_05855.
3. Sedoheptulose 7-phosphate + D-Glyceraldehyde 3-phosphate <=> D-Ribose 5-phosphate + D-Xylulose 5-phosphate (R01641, EC 2.2.1.1). Catalysed by transketolase: A4W93_26455.
4. D-Xylulose 5-phosphate <=> D-Ribulose 5-phosphate. D-Ribulose 5-phosphate <=> D-Xylulose 5-phosphate (R01529, EC 5.1.3.1). Catalysed by ribulose-phosphate 3-epimerase: A4W93_02425.
5. D-Ribulose 5-phosphate <=> D-Ribose 5-phosphate. Reaction R01056. No gene is listed for this step.

## Entner-Doudoroff pathway, glucose-6P => glyceraldehyde-3P + pyruvate (module M00008, complete in this genome)
1. beta-D-Glucose 6-phosphate => D-Glucono-1,5-lactone 6-phosphate. beta-D-Glucose 6-phosphate + NADP+ <=> D-Glucono-1,5-lactone 6-phosphate + NADPH + H+ (R02736, EC 1.1.1.363, 1.1.1.49). Catalysed by glucose-6-phosphate 1-dehydrogenase: A4W93_04320, A4W93_05850.
2. D-Glucono-1,5-lactone 6-phosphate => 6-Phospho-D-gluconate. D-Glucono-1,5-lactone 6-phosphate + H2O <=> 6-Phospho-D-gluconate (R02035, EC 3.1.1.31). Catalysed by 6-phosphogluconolactonase: A4W93_04305; 6-phosphogluconolactonase: A4W93_17640.
3. 6-Phospho-D-gluconate => 2-Dehydro-3-deoxy-6-phospho-D-gluconate. 6-Phospho-D-gluconate <=> 2-Dehydro-3-deoxy-6-phospho-D-gluconate + H2O (R02036, EC 4.2.1.12). Catalysed by phosphogluconate dehydratase: A4W93_04310, A4W93_19705.
4. 2-Dehydro-3-deoxy-6-phospho-D-gluconate <=> D-Glyceraldehyde 3-phosphate + Pyruvate (R05605, EC 4.1.2.14). Catalysed by 2-dehydro-3-deoxyphosphogluconate aldolase / (4S)-4-hydroxy-2-oxoglutarate aldolase: A4W93_04315, A4W93_19710.

## Pentose phosphate pathway (Pentose phosphate cycle) (module M00004, partly present)
1. beta-D-Glucose 6-phosphate => D-Glucono-1,5-lactone 6-phosphate. Reaction R02736 (A4W93_04320, A4W93_05850), as in step 1 of module M00008. Alternatively: beta-D-Glucose 6-phosphate + NAD+ <=> D-Glucono-1,5-lactone 6-phosphate + NADH + H+ (R10907, EC 1.1.1.363). Catalysed by glucose-6-phosphate 1-dehydrogenase: A4W93_04320, A4W93_05850.
2. D-Glucono-1,5-lactone 6-phosphate => 6-Phospho-D-gluconate. Reaction R02035 (A4W93_04305, A4W93_17640), as in step 2 of module M00008.
3. 6-Phospho-D-gluconate => D-Ribulose 5-phosphate. Reaction R01528 or R10221. No gene is listed for this step.
4. D-Ribulose 5-phosphate <=> D-Xylulose 5-phosphate. Reaction R01529 (A4W93_02425), as in step 4 of module M00007.
5. From the product of step 3: D-Ribulose 5-phosphate <=> D-Ribose 5-phosphate. Reaction R01056. No gene is listed for this step.
6. D-Ribose 5-phosphate + D-Xylulose 5-phosphate <=> Sedoheptulose 7-phosphate + D-Glyceraldehyde 3-phosphate. Reaction R01641 (A4W93_26455), as in step 3 of module M00007.
7. Sedoheptulose 7-phosphate + D-Glyceraldehyde 3-phosphate <=> D-Erythrose 4-phosphate + D-Fructose 6-phosphate. Reaction R08575 (A4W93_05855), as in step 2 of module M00007.
8. D-Erythrose 4-phosphate + D-Xylulose 5-phosphate <=> D-Fructose 6-phosphate + D-Glyceraldehyde 3-phosphate. Reaction R01067 (A4W93_26455), as in step 1 of module M00007.
9. D-Fructose 6-phosphate <=> alpha-D-Glucose 6-phosphate. alpha-D-Glucose 6-phosphate <=> D-Fructose 6-phosphate (R13199, EC 5.3.1.9). Catalysed by glucose-6-phosphate isomerase: A4W93_05860.
10. alpha-D-Glucose 6-phosphate <=> beta-D-Glucose 6-phosphate (R02739, EC 5.3.1.9). Catalysed by glucose-6-phosphate isomerase: A4W93_05860.

## Further reactions
* D-Fructose 1,6-bisphosphate <=> D-Glyceraldehyde 3-phosphate. D-Fructose 1,6-bisphosphate <=> Glycerone phosphate + D-Glyceraldehyde 3-phosphate (R01068, EC 4.1.2.13). Catalysed by fructose-bisphosphate aldolase, class II: A4W93_02855.
* D-Ribose 5-phosphate <=> 5-Phospho-alpha-D-ribose 1-diphosphate. ATP + D-Ribose 5-phosphate <=> AMP + 5-Phospho-alpha-D-ribose 1-diphosphate (R01049, EC 2.7.6.1). Catalysed by ribose-phosphate pyrophosphokinase: A4W93_04945.
* D-Fructose 1,6-bisphosphate => D-Fructose 6-phosphate. D-Fructose 1,6-bisphosphate + H2O <=> D-Fructose 6-phosphate + Orthophosphate (R00762, EC 3.1.3.11). Catalysed by fructose-1,6-bisphosphatase I: A4W93_19630.
* alpha-D-Glucose 6-phosphate <=> beta-D-Fructose 6-phosphate (R02740, EC 5.3.1.9). Catalysed by glucose-6-phosphate isomerase: A4W93_05860.
* D-Gluconic acid => 6-Phospho-D-gluconate. ATP + D-Gluconic acid <=> ADP + 6-Phospho-D-gluconate (R01737, EC 2.7.1.12). Catalysed by gluconokinase: A4W93_15310.
* D-Gluconic acid <=> 2-Keto-D-gluconic acid. D-Gluconic acid + NADP+ <=> 2-Keto-D-gluconic acid + NADPH + H+ (R01739, EC 1.1.1.215). Catalysed by glyoxylate/hydroxypyruvate/2-ketogluconate reductase: A4W93_10980.
* D-Glycerate => 2-Phospho-D-glycerate. D-Glycerate + ATP <=> 2-Phospho-D-glycerate + ADP (R08572, EC 2.7.1.165). Catalysed by glycerate 2-kinase: A4W93_27180.
* D-Glucose => D-Glucono-1,5-lactone. D-Glucose + Quinone <=> D-Glucono-1,5-lactone + Hydroquinone (R00305, EC 1.1.5.9). Catalysed by glucose dehydrogenase: A4W93_28045.
* D-Glucono-1,5-lactone => D-Gluconic acid. D-Glucono-1,5-lactone + H2O <=> D-Gluconic acid (R01519, EC 3.1.1.17). Catalysed by gluconolactonase: A4W93_05235.
* D-Ribose <=> D-Ribose 5-phosphate. ATP + D-Ribose <=> ADP + D-Ribose 5-phosphate (R01051, EC 2.7.1.15). Catalysed by ribokinase: A4W93_16440.
* Deoxyribose <=> 2-Deoxy-D-ribose 5-phosphate. 2-Deoxy-D-ribose 5-phosphate + ADP <=> Deoxyribose + ATP (R02750, EC 2.7.1.15). Catalysed by ribokinase: A4W93_16440.
* D-Glucose => D-Glucono-1,5-lactone. D-Glucose + Ubiquinone <=> D-Glucono-1,5-lactone + Ubiquinol (R06620, EC 1.1.5.2). Catalysed by quinoprotein glucose dehydrogenase: A4W93_19940.
* D-Ribose 1,5-bisphosphate => 5-Phospho-alpha-D-ribose 1-diphosphate. D-Ribose 1,5-bisphosphate + ATP <=> 5-Phospho-alpha-D-ribose 1-diphosphate + ADP (R06836, EC 2.7.4.23). Catalysed by ribose 1,5-bisphosphokinase: A4W93_08705.

## Other genes on the map
* A4W93_16580: ribose 5-phosphate isomerase

## Modules complete in this genome
* PRPP biosynthesis, ribose-5P => PRPP (M00005)
* Pentose phosphate pathway, non-oxidative phase, fructose-6P => ribose-5P (M00007)
* Entner-Doudoroff pathway, glucose-6P => glyceraldehyde-3P + pyruvate (M00008)
